Betaine biosynthesis via choline pathway in Nakamurella alba

Class: Amine and polyamine biosynthesis. Proteins placed by automatic annotation (unreviewed entries).

Sub-pathway: betaine aldehyde from choline (cytochrome c reductase route)
Step 1 of 1: choline dehydrogenase (EC 1.1.99.1). Genes: betA (GIS00_26165, A0A7K1FTD8)
  choline + A = betaine aldehyde + AH2 [RHEA:17433]
